Organism: Mus musculus (translated from human by orthology)
Evidence: text mining, prediction, high-throughput screens or automatic expansion of pathway diagrams; not curated as such by hand

Text-mined or predicted regulation:
1. [this gene product] ([this gene product]) induces transcription of [this gene product] [ExTRI; PMID 16331262, 16410722, 16516862, 16581802, 17036050, 17637751, 18198175, 18615589, 19390658, 19858204, 20052674, 20442293, 20607803, 21303954, 21436470, 21527555, 23019126, 23271742, 23284286, 24145187, 24154873]
2. Tp73 (Tumor protein p73) induces transcription of [this gene product] [ExTRI; PMID 16413471, 18026135, 21436470]
3. Bhlhe40 (Class E basic helix-loop-helix protein 40) induces transcription of [this gene product] [ExTRI; PMID 21317427]
4. Hbp1 induces transcription of [this gene product] [ExTRI; PMID 20523354]
5. Irf3 (Interferon regulatory factor 3) induces transcription of [this gene product] [ExTRI; PMID 16618808]
6. Jun (Transcription factor Jun) induces transcription of [this gene product] [ExTRI; PMID 20607803]
7. Rela (Transcription factor p65) induces transcription of [this gene product] [ExTRI; PMID 20052674]
8. Ssrp1 (FACT complex subunit SSRP1) induces transcription of [this gene product] [ExTRI; PMID 12374749]
9. Tbp (TATA-box-binding protein) induces transcription of [this gene product] [ExTRI; PMID 19858204]
10. Tbpl1 (TATA box-binding protein-like 1) induces transcription of [this gene product] [ExTRI; PMID 19858204]
11. Ybx1 (Y-box-binding protein 1) induces transcription of [this gene product] [ExTRI; PMID 22787154]
12. Transcription factors without a cited paper, each regulates transcription of [this gene product]: Atf2, Hif1a, Runx3, Six2, Tcf7, Zfp217, Znf750 [ReMap, DoRothEA confidence D]; Batf [ENCODE-distal, ReMap, DoRothEA confidence D]; Ctcf, E2f1, Gata2, Prdm14, Spi1, Stat1 [PAZAR, DoRothEA confidence D]; Ebf1, Ep300, Mef2a, Nfkb1, Rxra, Smc3, Tcf12 [ENCODE-distal]; Esr1, Foxa1, Gata3 [PAZAR, ReMap, DoRothEA confidence B]; Tfap2c [ARACNe-GTEx, PAZAR, DoRothEA confidence D]
13. Phosphorylation at Ser43 by Atm [REACH; PMID 24366874]

Target: Tp63
Identifier: O88898
Protein name: Tumor protein 63